Pathway: RNA polymerase - Rhodococcus qingshengii
KEGG pathway rqi03020
Organism: Rhodococcus qingshengii (Prokaryotes > Bacteria > Actinomycetota > Rhodococcus)
Derived from the reference map by orthology, which does not show that the pathway is active here.
Class: Genetic Information Processing > Transcription

Genes
  rpoB (C1M55_08775): DNA-directed RNA polymerase subunit beta [K03043; EC 2.7.7.6]
  C1M55_08780: DNA-directed RNA polymerase subunit beta' [K03046; EC 2.7.7.6]
  C1M55_09515: DNA-directed RNA polymerase subunit alpha [K03040; EC 2.7.7.6]
  C1M55_14990: DNA-directed RNA polymerase subunit omega [K03060; EC 2.7.7.6]
